orientin and isoorientin biosynthesis I

Organism: Solanum lycopersicum
Source: TomatoCyc table of 20230103 (computationally predicted pathway/genome database)

Identifier: PWY-7188
Synonyms: eriodictyol C-glucosylation
Pathway class: Flavone Biosynthesis
Linked pathways: (2S)-eriodictyol -> luteolin biosynthesis
Expected taxonomic range: Viridiplantae
Expected taxonomic range: Viridiplantae
References: PMID 17404902, 1824129, 16651765, 12026171, 11172671, 20647377, 19411659, 16494903

Summary (from the reference record of this pathway):
C-glycosides are widespread in the plant kingdom and have been shown to occur in at least 20 families of angiosperms. Moreover, they have also been found in insects and microbes [PMID 17404902] and are attributed to a broad range of biological activities. They act as antioxidants [PMID 1824129], show antimicrobial activity [PMID 16651765], facilitate mycorrhizal symbioses [PMID 12026171], screen and protect from UV and are valuable agents in preventing lipoprotein oxidation and cancer development [PMID 11172671] in humans. C-glycosideflavonoids represent the largest group of C-glycosides and are especially dominant in cereals such as maize, wheat and rice [PMID 17404902]. The special attachment of the aglycone directly to the C1 of the pyranose ring of a sugar confers high structural stability to the C-glycosides which even withstand acidic treatment. The pathway has been shown to proceed via 2-hydroxyflavanone precursors. This first committed reaction of the pathway is catalyzed by a flavanone 2-hydroxylase which hydoxylates the corresponding flavanones [PMID 20647377]. The C-glycosyltransferase only acts on the open form of the 2-hydroxyflavanones, i.e. dibenzoylmethane tautomers which are subsequently glycosylated in either the 6C or 8C position of the A ring [PMID 19411659]. In vitro experiments showed that upon acidic treatment the 2-hydroxyflavanone glucosides were dehydrated to the corresponding flavones forming a mixture of 6C and 8C-glycosylflavones. However, in planta experiments demonstrated the existence of a C-glycosylflavanone dehydratase which preferentially catalyzed the formation of 6C-glycosylflavones [PMID 19411659]. C-glycosylflavones extracted from rice revealed a pattern of β-D-glucose attached to 6C and β-D-arabinopyranose attached to 8C of the A-ring whereas in wheat the pattern was β-D-glucose in 6C and β-D-xylopyranose in the 8C position [PMID 16494903]. To date the characterized C-glycosyltransferases only act on UDP-α-D-glucose in vitro [PMID 19411659] and the question whether or not one or more C-glycosyltransferases are involved in the pathway remains to be shown. Besides orientin and isoorientin various other C-glycosylflavones in cereals are produced from either (2S)-naringenin (see C-glycosylflavone biosynthesis I) or (2S)-pinocembrin (see C-glycosylflavone biosynthesis III).

Reactions in order:
1. (2S)-eriodictyol + a reduced [NADPH-hemoprotein reductase] + dioxygen + H+ => 2-hydroxyeriodictyol + an oxidized [NADPH-hemoprotein reductase] + H2O (EC 1.14.14.162; RXN-14077)
   no enzyme is linked to this step in the database
2. 2-hydroxyeriodictyol <=> 1-(3,4-dihydroxyphenyl)-3-(2,4,6-trihydroxyphenyl)propane-1,3-dione + H+ (RXN-14078; spontaneous)
3. UDP-α-D-glucose + 1-(3,4-dihydroxyphenyl)-3-(2,4,6-trihydroxyphenyl)propane-1,3-dione => 1-(3,4-dihydroxyphenyl)-3-(3-C-glucosyl-2,4,6-trihydroxyphenyl)propane-1,3-dione + UDP + H+ (EC 2.4.1.360; RXN-14079)
   enzyme: 1-(3,4-dihydroxyphenyl)-3-(2,4,6-trihydroxyphenyl)propane-1,3-dione 3-C-glucosyltransferase, encoded by Solyc02g088500.1, Solyc02g068220.1
4. 1-(3,4-dihydroxyphenyl)-3-(3-C-glucosyl-2,4,6-trihydroxyphenyl)propane-1,3-dione => isoorientin + H2O (EC 4.2.1.M14; RXN-14081)
   no enzyme is linked to this step in the database
5. 1-(3,4-dihydroxyphenyl)-3-(3-C-glucosyl-2,4,6-trihydroxyphenyl)propane-1,3-dione => orientin + H2O (EC 4.2.1.M14; RXN-14082)
   no enzyme is linked to this step in the database
   follows step 3

Genes (2): Solyc02g088500, Solyc02g068220
